A KEGG organism pathway
Organism: Ostrinia nubilalis (European corn borer) (Eukaryotes > Animals > Insects > Lepidoptera)
Genes are placed on KEGG's reference pathway by orthology. The organism may not use every step.

Reactions
Thiamin monophosphate => Thiamine. Thiamin monophosphate + H2O <=> Thiamine + Orthophosphate (R02135, EC 3.1.3.1, 3.1.3.2). Catalysed by alkaline phosphatase: 135075307, 135075308, 135076113, 135076483, Alp12 (135078127), 135079043, 135079045, 135079046, 135079047, 135079048; low molecular weight phosphotyrosine protein phosphatase: 135073898.
Thiamine => Thiamin diphosphate. ATP + Thiamine <=> AMP + Thiamin diphosphate (R00619, EC 2.7.6.2). Catalysed by thiamine pyrophosphokinase: 135073799.
Thiamin diphosphate => Thiamin monophosphate. Thiamin diphosphate + H2O <=> Thiamin monophosphate + Orthophosphate (R00615, EC 3.6.1.15). Catalysed by nucleoside-triphosphatase: 135074399.
Thiamin diphosphate => Thiamin triphosphate. Thiamin diphosphate + ADP <=> Thiamin triphosphate + AMP (R11319, EC 2.7.4.3). Catalysed by adenylate kinase: 135079464, Ak2 (135087629), Ak1 (135088062), 135088624.
[Enzyme]-cysteine + L-Cysteine => [Enzyme]-S-sulfanylcysteine. [Enzyme]-cysteine + L-Cysteine <=> [Enzyme]-S-sulfanylcysteine + L-Alanine (R07460, EC 2.8.1.7). Catalysed by cysteine desulfurase: Nfs1 (135087808).

The pathway described above: Thiamine metabolism - Ostrinia nubilalis (European corn borer)
KEGG pathway onu00730
Class: Metabolism > Metabolism of cofactors and vitamins
